MapMan bin: Cell cycle organisation > cell cycle control > cyclin-dependent regulation > cyclin-dependent protein kinase complex > catalytic component CDKB
Species: Saccharum spontaneum
Database: MapMan bin assignment (PLAZA 5.0)
Identifier: 13.1.1.2.2
Parent bin: Cell cycle organisation > cell cycle control > cyclin-dependent regulation > cyclin-dependent protein kinase complex

Genes assigned to this bin (10):
- Sspon.06G0001870-1P
- Sspon.06G0001870-1T
- Sspon.06G0001870-2B
- Sspon.06G0001870-2P
- Sspon.06G0001870-3C
- Sspon.07G0017760-1A
- Sspon.07G0017760-2B
- Sspon.07G0017760-3C
- Sspon.07G0017760-4D
- Sspon.08G0019230-2C
